Pathway: Pyruvate metabolism - Methyloligella sp. GL2
KEGG pathway metg00620
Organism: Methyloligella sp. GL2 (Prokaryotes > Bacteria > Alphaproteobacteria > Methyloligella)
Projected from a reference pathway through KEGG orthologs, so not all of it need apply to this organism.
Class: Metabolism > Carbohydrate metabolism

Pyruvate oxidation, pyruvate => acetyl-CoA (module M00307, complete in this genome)
1) Pyruvate + Thiamin diphosphate => 2-(alpha-Hydroxyethyl)thiamine diphosphate. Pyruvate + Thiamin diphosphate <=> 2-(alpha-Hydroxyethyl)thiamine diphosphate + CO2 (R00014, EC 1.2.4.1). Catalysed by pyruvate dehydrogenase E1 component subunit alpha: pdhA (HT051_08535); pyruvate dehydrogenase E1 component subunit beta: HT051_08530; pyruvate dehydrogenase E1 component: aceE (HT051_05165).
2) 2-(alpha-Hydroxyethyl)thiamine diphosphate + Enzyme N6-(lipoyl)lysine <=> [Dihydrolipoyllysine-residue acetyltransferase] S-acetyldihydrolipoyllysine + Thiamin diphosphate (R03270, EC 1.2.4.1). Catalysed by pyruvate dehydrogenase E1 component subunit alpha: pdhA; pyruvate dehydrogenase E1 component subunit beta: HT051_08530; pyruvate dehydrogenase E1 component: aceE.
3) [Dihydrolipoyllysine-residue acetyltransferase] S-acetyldihydrolipoyllysine <=> Acetyl-CoA + Enzyme N6-(dihydrolipoyl)lysine. Acetyl-CoA + Enzyme N6-(dihydrolipoyl)lysine <=> CoA + [Dihydrolipoyllysine-residue acetyltransferase] S-acetyldihydrolipoyllysine (R02569, EC 2.3.1.12). Catalysed by pyruvate dehydrogenase E2 component (dihydrolipoyllysine-residue acetyltransferase): aceF (HT051_05160), HT051_08520.
* Alternative to steps 1-3: Pyruvate => Acetyl-CoA. Pyruvate + CoA + NAD+ <=> Acetyl-CoA + CO2 + NADH + H+ (R00209, EC 1.2.1.104). Catalysed by pyruvate dehydrogenase E1 component subunit alpha: pdhA; pyruvate dehydrogenase E1 component subunit beta: HT051_08530; pyruvate dehydrogenase E1 component: aceE; dihydrolipoyl dehydrogenase: HT051_02240, lpdA (HT051_05155); pyruvate dehydrogenase E2 component (dihydrolipoyllysine-residue acetyltransferase): aceF, HT051_08520.
4) Enzyme N6-(dihydrolipoyl)lysine <=> Enzyme N6-(lipoyl)lysine. Enzyme N6-(dihydrolipoyl)lysine + NAD+ <=> Enzyme N6-(lipoyl)lysine + NADH + H+ (R07618, EC 1.8.1.4). Catalysed by dihydrolipoyl dehydrogenase: HT051_02240, lpdA.

Phosphate acetyltransferase-acetate kinase pathway, acetyl-CoA => acetate (module M00579, complete in this genome)
1) Acetyl-CoA <=> Acetyl phosphate. Acetyl-CoA + Orthophosphate <=> CoA + Acetyl phosphate (R00230, EC 2.3.1.8). Catalysed by phosphate acetyltransferase: HT051_02935.
2) Acetyl phosphate <=> Acetate. ATP + Acetate <=> ADP + Acetyl phosphate (R00315, EC 2.7.2.1). Catalysed by acetate kinase: HT051_02940.

CAM (Crassulacean acid metabolism), dark (module M00168, complete in this genome)
1) Phosphoenolpyruvate + CO2 => Oxaloacetate. Orthophosphate + Oxaloacetate <=> H2O + Phosphoenolpyruvate + CO2 (R00345, EC 4.1.1.31). Catalysed by phosphoenolpyruvate carboxylase: HT051_02840, HT051_06790.
2) Oxaloacetate <=> (S)-Malate. (S)-Malate + NAD+ <=> Oxaloacetate + NADH + H+ (R00342, EC 1.1.1.37). Catalysed by malate dehydrogenase: mdh (HT051_02265).

Further reactions
* Pyruvate <=> Phosphoenolpyruvate. ATP + Pyruvate + Orthophosphate <=> AMP + Phosphoenolpyruvate + Diphosphate (R00206, EC 2.7.9.1). Catalysed by pyruvate, orthophosphate dikinase: HT051_12275, HT051_13010.
* Pyruvate <=> Phosphoenolpyruvate. ATP + Pyruvate + H2O <=> AMP + Phosphoenolpyruvate + Orthophosphate (R00199, EC 2.7.9.2). Catalysed by pyruvate, water dikinase: ppsA (HT051_12005).
* Phosphoenolpyruvate => Pyruvate. ATP + Pyruvate <=> ADP + Phosphoenolpyruvate (R00200, EC 2.7.1.40). Catalysed by pyruvate kinase: pyk (HT051_04545).
* Acetyl phosphate => Acetate. Acetyl phosphate + H2O <=> Acetate + Orthophosphate (R00317, EC 3.6.1.7). Catalysed by acylphosphatase: HT051_08015.
* Acetate <=> Acetyl adenylate. ATP + Acetate <=> Diphosphate + Acetyl adenylate (R00316, EC 6.2.1.1). Catalysed by acetyl-CoA synthetase: acs (HT051_01195).
* Acetyl adenylate <=> Acetyl-CoA. Acetyl adenylate + CoA <=> AMP + Acetyl-CoA (R00236, EC 6.2.1.1). Catalysed by acetyl-CoA synthetase: acs.
* Acetyl-CoA => Acetoacetyl-CoA. 2 Acetyl-CoA <=> CoA + Acetoacetyl-CoA (R00238, EC 2.3.1.9). Catalysed by acetyl-CoA C-acetyltransferase: HT051_02680, HT051_10485.
* (S)-Malate <=> Pyruvate. (S)-Malate + NAD+ <=> Pyruvate + CO2 + NADH + H+ (R00214, EC 1.1.1.38). Catalysed by malate dehydrogenase (oxaloacetate-decarboxylating): HT051_12980.
* Acetyl-CoA => Malonyl-CoA. ATP + Acetyl-CoA + HCO3- <=> ADP + Orthophosphate + Malonyl-CoA (R00742, EC 6.4.1.2). Catalysed by acetyl-CoA carboxylase, biotin carboxylase subunit: accC (HT051_10390); acetyl-CoA carboxylase carboxyl transferase subunit alpha: HT051_03410; acetyl-CoA carboxylase carboxyl transferase subunit beta: HT051_00460; acetyl-CoA carboxylase biotin carboxyl carrier protein: accB (HT051_10385).
* Acetyl-CoA <=> Acetate. Acetyl-CoA + Propanoate <=> Acetate + Propanoyl-CoA (R00928, EC 2.8.3.1). Catalysed by propionate CoA-transferase: HT051_08455.
* Acetyl-CoA => alpha-Isopropylmalate. alpha-Isopropylmalate + CoA <=> Acetyl-CoA + 3-Methyl-2-oxobutanoic acid + H2O (R01213, EC 2.3.3.13). Catalysed by 2-isopropylmalate synthase: HT051_06870, HT051_11180.
* Phosphoenolpyruvate => Pyruvate. Nucleoside triphosphate + Pyruvate <=> NDP + Phosphoenolpyruvate (R02320, EC 2.7.1.40). Catalysed by pyruvate kinase: pyk.
* (S)-Malate <=> Fumarate. (S)-Malate <=> Fumarate + H2O (R01082, EC 4.2.1.2). Catalysed by fumarate hydratase, class II: fumC (HT051_11275).
* (S)-Lactate => Pyruvate. (S)-Lactate + 2 Ferricytochrome c <=> Pyruvate + 2 Ferrocytochrome c + 2 H+ (R00196, EC 1.1.2.3). Catalysed by L-lactate dehydrogenase (cytochrome): HT051_05935.
* Acetaldehyde <=> Acetate. Acetaldehyde + NAD+ + H2O <=> Acetate + NADH + H+ (R00710, EC 1.2.1.3). Catalysed by aldehyde dehydrogenase (NAD+): HT051_05450, HT051_12295.
* Acetaldehyde <=> Acetate. Acetaldehyde + NADP+ + H2O <=> Acetate + NADPH + H+ (R00711, EC 1.2.1.-). Catalysed by aldehyde dehydrogenase: HT051_14400.
* Ethanol <=> Acetaldehyde. Ethanol + NAD+ <=> Acetaldehyde + NADH + H+ (R00754, EC 1.1.1.1). Catalysed by alcohol dehydrogenase, propanol-preferring: adhP (HT051_02895), HT051_06610, HT051_14390.
* (R)-S-Lactoylglutathione => (R)-Lactate. (R)-S-Lactoylglutathione + H2O <=> Glutathione + (R)-Lactate (R01736, EC 3.1.2.6). Catalysed by hydroxyacylglutathione hydrolase: gloB (HT051_02695).
* Methylglyoxal => Pyruvate. Methylglyoxal + NAD+ + H2O <=> Pyruvate + NADH + H+ (R00203, EC 1.2.1.22). Catalysed by lactaldehyde dehydrogenase / glycolaldehyde dehydrogenase: aldA (HT051_05210).
* (S)-Lactaldehyde => (S)-Lactate. (S)-Lactaldehyde + NAD+ + H2O <=> (S)-Lactate + NADH + H+ (R01446, EC 1.2.1.22). Catalysed by lactaldehyde dehydrogenase / glycolaldehyde dehydrogenase: aldA.
* (R)-S-Lactoylglutathione <=> Methylglyoxal. (R)-S-Lactoylglutathione <=> Glutathione + Methylglyoxal (R02530, EC 4.4.1.5). Catalysed by lactoylglutathione lyase: HT051_08960.
* Ethanol <=> Acetaldehyde. Ethanol + 2 Ferricytochrome c <=> 2 Ferrocytochrome c + Acetaldehyde + 2 H+ (R05198, EC 1.1.2.8). Catalysed by alcohol dehydrogenase (cytochrome c): HT051_05195, HT051_05200, HT051_13770.
* Ethanol <=> Acetaldehyde. Ethanol + 2 Ferricytochrome cL <=> Acetaldehyde + 2 Ferrocytochrome cL + 2 H+ (R09127, EC 1.1.2.7). Catalysed by methanol dehydrogenase (cytochrome c) subunit 1: HT051_11860; methanol dehydrogenase (cytochrome c) subunit 2: HT051_11845.

Modules complete in this genome
* Phosphate acetyltransferase-acetate kinase pathway, acetyl-CoA => acetate (M00579)
* CAM (Crassulacean acid metabolism), dark (M00168)
* Pyruvate oxidation, pyruvate => acetyl-CoA (M00307)
